One subsystem of AGORA2 Alkaliphilus transvaalensis ATCC 700919, a genome-scale metabolic model of Alkaliphilus transvaalensis ATCC 700919, version 2.01: 5 reactions and 4 genes.

- D-Fructose 1-phosphate ⇌ Dihydroxyacetone phosphate + D-Glyceraldehyde in the cytosol. D-Fructose 1-Phosphate D-Glyceraldehyde-3-Phosphate-Lyase (EC 4.1.2.13), encoded by T335_RS0117850.
- GTP + H+ + D-Mannose 1-phosphate → GDP-alpha-D-mannose(2-) + Diphosphate in the cytosol. mannose-1-phosphate guanylyltransferase (EC 2.7.7.13), encoded by T335_RS0116690.
- D-Mannose 1-phosphate ⇌ D-Mannose 6-phosphate in the cytosol. Phosphomannomutase (EC 5.4.2.8), encoded by T335_RS0116690.
- D-Mannose 6-phosphate ⇌ D-Fructose 6-phosphate in the cytosol. Mannose-6-Phosphate Isomerase (EC 5.3.1.8), encoded by T335_RS0110040.
- NAD+ + D-Sorbitol 6-phosphate ⇌ D-Fructose 6-phosphate + H+ + NADH in the cytosol. sorbitol-6-phosphate dehydrogenase (EC 1.1.1.140), encoded by T335_RS0111485.

Subsystem: Fructose and mannose metabolism